Organism: Asparagus officinalis
Source: MapMan bin assignment (PLAZA 5.0)

Genes assigned to this bin (1):
- evm.TU.AsparagusV1_01.191.V1.1

MapMan bin: RNA biosynthesis > RNA polymerase II-dependent transcription > transcription co-activation > MEDIATOR complex > head module > component MED18
Identifier: 15.3.4.4.1.5
Parent bin: RNA biosynthesis > RNA polymerase II-dependent transcription > transcription co-activation > MEDIATOR complex > head module
